CTP biosynthesis via salvage pathway in Halorubrum halodurans

Class: Pyrimidine metabolism. Proteins placed by automatic annotation (unreviewed entries).

Sub-pathway: CTP from cytidine
Step 1 of 3: uridine/cytidine kinase (EC 2.7.1.48). Genes: udk (DJ70_01125, A0A256IRR0)
  uridine + ATP = UMP + ADP + H(+) [RHEA:16825]
  cytidine + ATP = CMP + ADP + H(+) [RHEA:24674]
